# Folate transport and metabolism - Burkholderia glumae BGR1
KEGG pathway bgl04981
Organism: Burkholderia glumae BGR1 (Prokaryotes > Bacteria > Betaproteobacteria > Burkholderia)
Projected from a reference pathway through KEGG orthologs, so not all of it need apply to this organism.
Class: Organismal Systems > Digestive system

Genes:
bglu_1g33250: 5-formyltetrahydrofolate cyclo-ligase family protein [K01934; EC 6.3.3.2]
bglu_1g09160: Dihydrofolate reductase [K00287; EC 1.5.1.3]
bglu_1g06780: serine hydroxymethyltransferase [K00600; EC 2.1.2.1]
bglu_2g03230: Serine hydroxymethyltransferase [K00600; EC 2.1.2.1]
bglu_1g09170: Thymidylate synthase [K00560; EC 2.1.1.45]
bglu_2g17520: Thymidylate synthase [K00560; EC 2.1.1.45]
bglu_1g32280: cobalamin-dependent methionine synthase I [K00548; EC 2.1.1.13]
bglu_1g32290: Methionine synthase [K00548; EC 2.1.1.13]
